Target: Prodh1
Organism: Rattus norvegicus (translated from human by orthology)
Identifier: F1MAR6

Regulation collected from pathway and interaction resources:
1. Signalling regulators without a cited paper, each inhibits Prodh1: Sod2 [Wang]
2. Tp53 (Cellular tumor antigen p53) induces transcription of Prodh1 [ExTRI, PAZAR, RegNetwork, TFactS, TRED, DoRothEA confidence A; PMID 16303758, 18279664, 18794809, 23861960]
3. A6IUK8 induces transcription of Prodh1 [ExTRI, NTNU.Curated; PMID 23861960]
4. Esr2 induces transcription of Prodh1 [HTRI, HTRIdb, DoRothEA confidence D; PMID 20034404]
5. Myc (Myc proto-oncogene protein) represses transcription of Prodh1 [SIGNOR, TRRUST, DoRothEA confidence D; PMID 22615405]
6. Tp63 (Tumor protein 63) induces transcription of Prodh1 [ExTRI, NTNU.Curated; PMID 23861960]